L-tryptophan degradation via kynurenine pathway in Halalkalibacter krulwichiae

Class: Amino-acid degradation. Proteins placed by automatic annotation (unreviewed entries).

Sub-pathway: L-kynurenine from L-tryptophan
Step 1 of 2: tryptophan 2,3-dioxygenase (EC 1.13.11.11). Genes: kynA (BkAM31D_09235, A0A1X9MBK2)
  L-tryptophan + O2 = N-formyl-L-kynurenine [RHEA:24536]
